A KEGG organism pathway
Organism: Paenibacillus sophorae (Prokaryotes > Bacteria > Bacilli > Paenibacillus)
The steps and any description are KEGG's general ones. This genome's genes are matched to them by orthology.

## Reaction sequence 1
(1) L-Valine <=> 3-Methyl-2-oxobutanoic acid. L-Valine + 2-Oxoglutarate <=> 3-Methyl-2-oxobutanoic acid + L-Glutamate (R01214, EC 2.6.1.42). Catalysed by branched-chain amino acid aminotransferase: ilvE (KP014_24785).
(2) 3-Methyl-2-oxobutanoic acid => 2-Dehydropantoate. 5,10-Methylenetetrahydrofolate + 3-Methyl-2-oxobutanoic acid + H2O <=> Tetrahydrofolate + 2-Dehydropantoate (R01226, EC 2.1.2.11). Catalysed by 3-methyl-2-oxobutanoate hydroxymethyltransferase: panB (KP014_22140).
(3) 2-Dehydropantoate <=> (R)-Pantoate. (R)-Pantoate + NADP+ <=> 2-Dehydropantoate + NADPH + H+ (R02472, EC 1.1.1.169). Catalysed by 2-dehydropantoate 2-reductase: KP014_24075.
(4) New starting compound: L-Aspartate => beta-Alanine. L-Aspartate <=> beta-Alanine + CO2 (R00489, EC 4.1.1.11). Catalysed by aspartate 1-decarboxylase: KP014_22130.
(5) (R)-Pantoate + beta-Alanine => Pantothenate. ATP + (R)-Pantoate + beta-Alanine <=> AMP + Diphosphate + Pantothenate (R02473, EC 6.3.2.1). Catalysed by pantoate--beta-alanine ligase: panC (KP014_22135).

## Reaction sequence 2
(1) Pantothenate => D-4'-Phosphopantothenate. ATP + Pantothenate <=> ADP + D-4'-Phosphopantothenate (R03018, EC 2.7.1.33). Catalysed by type III pantothenate kinase: KP014_03570.
(2) D-4'-Phosphopantothenate => (R)-4'-Phosphopantothenoyl-L-cysteine. CTP + D-4'-Phosphopantothenate + L-Cysteine <=> CMP + Diphosphate + (R)-4'-Phosphopantothenoyl-L-cysteine (R04231, EC 6.3.2.5). Catalysed by phosphopantothenoylcysteine decarboxylase / phosphopantothenate---cysteine ligase: coaBC (KP014_15955).
(3) (R)-4'-Phosphopantothenoyl-L-cysteine => Pantetheine 4'-phosphate. (R)-4'-Phosphopantothenoyl-L-cysteine <=> Pantetheine 4'-phosphate + CO2 (R03269, EC 4.1.1.36). Catalysed by phosphopantothenoylcysteine decarboxylase / phosphopantothenate---cysteine ligase: coaBC.
(4) Pantetheine 4'-phosphate <=> Dephospho-CoA. ATP + Pantetheine 4'-phosphate <=> Diphosphate + Dephospho-CoA (R03035, EC 2.7.7.3). Catalysed by pantetheine-phosphate adenylyltransferase: coaD (KP014_16670).
(5) Dephospho-CoA => CoA. ATP + Dephospho-CoA <=> ADP + CoA (R00130, EC 2.7.1.24). Catalysed by dephospho-CoA kinase: coaE (KP014_12425).

## Reaction sequence 3
(1) Uracil <=> 5,6-Dihydrouracil. 5,6-Dihydrouracil + NAD+ <=> Uracil + NADH + H+ (R00977, EC 1.3.1.1). Catalysed by dihydropyrimidine dehydrogenase (NAD+) subunit PreT: KP014_01645; dihydropyrimidine dehydrogenase (NAD+) subunit PreA: preA (KP014_01640).
(2) 5,6-Dihydrouracil => 3-Ureidopropionate. 5,6-Dihydrouracil + H2O <=> 3-Ureidopropionate (R02269, EC 3.5.2.2). Catalysed by dihydropyrimidinase: hydA (KP014_01635).
(3) 3-Ureidopropionate => beta-Alanine. 3-Ureidopropionate + H2O <=> beta-Alanine + CO2 + Ammonia (R00905, EC 3.5.1.6). Catalysed by beta-ureidopropionase: KP014_11120; beta-ureidopropionase / N-carbamoyl-L-amino-acid hydrolase: KP014_04460, KP014_18165.
(4) New starting compound: Thymine => (R)-5,6-Dihydrothymine. (R)-5,6-Dihydrothymine + NAD+ <=> Thymine + NADH + H+ (R11026, EC 1.3.1.1). Catalysed by dihydropyrimidine dehydrogenase (NAD+) subunit PreT: KP014_01645; dihydropyrimidine dehydrogenase (NAD+) subunit PreA: preA.
(5) (R)-5,6-Dihydrothymine => (R)-3-Ureidoisobutyrate. (R)-5,6-Dihydrothymine + H2O <=> (R)-3-Ureidoisobutyrate (R03055, EC 3.5.2.2). Catalysed by dihydropyrimidinase: hydA.
(6) (R)-3-Ureidoisobutyrate => (R)-3-Amino-2-methylpropanoate. (R)-3-Ureidoisobutyrate + H2O <=> (R)-3-Amino-2-methylpropanoate + CO2 + Ammonia (R04666, EC 3.5.1.6). Catalysed by beta-ureidopropionase: KP014_11120; beta-ureidopropionase / N-carbamoyl-L-amino-acid hydrolase: KP014_04460, KP014_18165.

## Further reactions
3-Aminopropanal => beta-Alanine. 3-Aminopropanal + NAD+ + H2O <=> beta-Alanine + NADH + H+ (R00904, EC 1.2.1.3). Catalysed by aldehyde dehydrogenase (NAD+): KP014_04970.
CoA + Apo-[acyl-carrier protein] => Acyl-carrier protein + Adenosine 3',5'-bisphosphate. CoA + Apo-[acyl-carrier protein] <=> Adenosine 3',5'-bisphosphate + Acyl-carrier protein (R01625, EC 2.7.8.7, 2.7.8.-). Catalysed by holo-[acyl-carrier protein] synthase: acpS (KP014_06360); 4'-phosphopantetheinyl transferase: KP014_22700.
Pyruvate => (S)-2-Acetolactate. (S)-2-Acetolactate + CO2 <=> 2 Pyruvate (R00226, EC 2.2.1.6). Catalysed by acetolactate synthase I/II/III large subunit: KP014_23880, alsS (KP014_07460), ilvB (KP014_10360); acetolactate synthase I/III small subunit: ilvN (KP014_10365).
(S)-2-Acetolactate => (R)-2,3-Dihydroxy-3-methylbutanoate. (R)-2,3-Dihydroxy-3-methylbutanoate + NADP+ <=> (S)-2-Acetolactate + NADPH + H+ (R04439, EC 1.1.1.86). Catalysed by ketol-acid reductoisomerase: ilvC (KP014_10370).
(R)-2,3-Dihydroxy-3-methylbutanoate => 3-Methyl-2-oxobutanoic acid. (R)-2,3-Dihydroxy-3-methylbutanoate <=> 3-Methyl-2-oxobutanoic acid + H2O (R04441, EC 4.2.1.9). Catalysed by dihydroxy-acid dehydratase: ilvD (KP014_01500), ilvD (KP014_11580).
Pantetheine => Pantetheine 4'-phosphate. ATP + Pantetheine <=> ADP + Pantetheine 4'-phosphate (R02971, EC 2.7.1.33). Catalysed by type III pantothenate kinase: KP014_03570.
N-((R)-Pantothenoyl)-L-cysteine => (R)-4'-Phosphopantothenoyl-L-cysteine. ATP + N-((R)-Pantothenoyl)-L-cysteine <=> ADP + (R)-4'-Phosphopantothenoyl-L-cysteine (R04391, EC 2.7.1.33). Catalysed by type III pantothenate kinase: KP014_03570.

The pathway described above: Pantothenate and CoA biosynthesis - Paenibacillus sophorae
KEGG pathway psop00770
Class: Metabolism > Metabolism of cofactors and vitamins

## Modules complete in this genome
Valine/isoleucine biosynthesis, pyruvate => valine / 2-oxobutanoate => isoleucine (M00019)
Pyrimidine degradation, uracil => beta-alanine, thymine => 3-aminoisobutanoate (M00046)
Pantothenate biosynthesis, valine/L-aspartate => pantothenate (M00119)
Coenzyme A biosynthesis, pantothenate => CoA (M00120)
